Organism: Panacibacter ginsenosidivorans. Proteins placed by automatic annotation (unreviewed entries).

Sub-pathway: UDP-alpha-D-glucuronate from UDP-alpha-D-glucose
Step 1 of 1: UDP-glucose 6-dehydrogenase (EC 1.1.1.22). Genes: FRZ67_08725 (A0A5B8V881)
  UDP-alpha-D-glucose + 2 NAD(+) + H2O = UDP-alpha-D-glucuronate + 2 NADH + 3 H(+) [RHEA:23596]

Pathway: UDP-alpha-D-glucuronate biosynthesis (nucleotide-sugar biosynthesis) in Panacibacter ginsenosidivorans.
